EMBL GEMs Anoxybacillus gonensis G2: Reactions with no subsystem
Organism: Anoxybacillus gonensis G2
14 reactions and 12 genes.

reaction | equation | compartment | EC | gene rule | PMID
3 hydroxyacyl CoA dehydratase  3 hydroxydodecanoyl CoA | (S)-3-Hydroxydodecanoyl-CoA ⇌ H2O + Trans Dodec 2 enoyl CoA | cytosol | - | WP_009361803.1 or WP_009362382.1 | -
Glutathione peroxidase | Oxidized glutathione + 2 H2O ⇌ 2 Reduced glutathione + Hydrogen peroxide | extracellular space | - | WP_026011690.1 | -
3 hydroxyacyl CoA dehydrogenase  acetoacetyl CoA | Acetoacetyl-CoA + H+ + Nicotinamide adenine dinucleotide - reduced ⇌ Nicotinamide adenine dinucleotide + S 3 Hydroxybutyryl CoA | cytosol | - | WP_009362276.1 or WP_035064440.1 | -
3 hydroxyacyl CoA dehydratase  3 hydroxybutanoyl CoA | S 3 Hydroxybutyryl CoA ⇌ Crotonoyl-CoA + H2O | cytosol | - | WP_009361803.1 or WP_009362382.1 | -
Hydroxymethylglutaryl CoA synthase (ir) | Acetoacetyl-CoA + Acetyl-CoA + H2O → Coenzyme A + H+ + Hydroxymethylglutaryl CoA | cytosol | 2.3.3.10 | - | -
IMP cyclohydrolase | 5-Formamido-1-(5-phospho-D-ribosyl)imidazole-4-carboxamide → H2O + IMP | cytosol | 3.5.4.10 | WP_035063801.1 | -
Phosphoglycerate kinase | 3-Phospho-D-glyceroyl phosphate + ADP ⇌ 3-Phospho-D-glycerate + ATP | cytosol | - | WP_035066251.1 | -
Phosphoglycerate mutase | 3-Phospho-D-glycerate ⇌ D-Glycerate 2-phosphate | cytosol | 5.4.2.12 | WP_035066268.1 | -
SCYSSL | 2 Reduced glutathione + S-Sulfo-L-cysteine ⇌ L-Cysteine + Oxidized glutathione + H+ + Sulfite | cytosol | - | - | -
O succinylhomoserine lyase  L cysteine | L-Cysteine + O-Succinyl-L-homoserine → H+ + Succinate + L Cystathionine | cytosol | - | WP_035065073.1 | -
Cystathionine g lyase | H2O + L Cystathionine → 2-Oxobutanoate + L-Cysteine + Ammonium | cytosol | - | WP_035067132.1 | -
Biomass reaction | 0.000215957 10-Formyltetrahydrofolate + 0.497466 L-Alanine + 0.000215957 S-Adenosyl-L-methionine + 0.286451 L-Arginine + 0.233442 L-Asparagine + 0.233442 L-Aspartate + 52.4155 ATP + 0.00504062 Calcium + 0.00504062 Chloride + 0.000557809 Coenzyme A + 9.68419e-05 Co2+ + 0.129292 CTP + 0.000686609 Cu2+ + 0.0886878 L-Cysteine + 0.0253397 DATP + 0.0261638 DCTP + 0.0261638 DGTP + 0.0253397 DTTP + 0.000215957 Flavin adenine dinucleotide oxidized + 0.00650293 Fe2+ + 0.00756142 Fe3+ + 0.254849 L-Glutamine + 0.254849 L-Glutamate + 0.59329 Glycine + 0.208303 GTP + 47.0666 H2O + 0.0917461 L-Histidine + 0.281354 L-Isoleucine + 0.189029 Potassium + 0.436303 L-Leucine + 0.332324 L-Lysine + 0.148832 L-Methionine + 0.00840103 Magnesium + 0.000215957 5,10-Methylenetetrahydrofolate + 0.000669178 Mn2+ + 9.68419e-05 Menaquinol 8 + 0.00177318 Nicotinamide adenine dinucleotide + 0.000432883 Nicotinamide adenine dinucleotide phosphate + 0.179414 L-Phenylalanine + 0.214074 L-Proline + 0.000215957 Pyridoxal 5'-phosphate + 0.000215957 Riboflavin + 0.208977 L-Serine + 0.004201 Sulfate + 0.000215957 5,6,7,8-Tetrahydrofolate + 0.000215957 Thiamine diphosphate + 0.245675 L-Threonine + 0.0550478 L-Tryptophan + 0.133541 L-Tyrosine + 0.0968419 Undecaprenyl-diphospho-N-acetylmuramoyl-(N-acetylglucosamine)-L-ala-D-glu-meso-2,6-diaminopimeloyl-D-ala-D-ala + 0.139553 UTP + 0.409798 L-Valine + 0.000330231 Zinc → 52.2462 ADP + 52.2462 H+ + 52.242 Phosphate + 0.749462 Diphosphate | cytosol | - | - | -
Cystathionine b lyase | H2O + L Cystathionine → L-Homocysteine + Ammonium + Pyruvate | cytosol | - | WP_035065076.1 | -
Cystathionine b synthase | L-Homocysteine + L-Serine → H2O + L Cystathionine | cytosol | - | WP_035067135.1 | -